anthranilate degradation II (aerobic) in Roseitalea porphyridii
Subsystem of Roseitalea-porphyridii (paromita98/RECONSTRUCTION-OF-GENOME-SCALE-METABOLIC-MODEL), a genome-scale metabolic model of Roseitalea porphyridii. It holds 4 reactions and 1 gene.

1. Anthranilate:CoA ligase (AMP-forming), EC 6.2.1.32
   ATP + CoA + Anthranilate → PPi + AMP + Anthranilyl-CoA  (cytosol)
   Genes: NZ_CP036532_1_2282641_2281271

2. anthranilyl-CoA,NADH:oxygen oxidoreductase (de-aromatizing), EC 1.14.13.40
   2 H+ + O2 + 2 NADH + Anthranilyl-CoA → H2O + 2 NAD + 2-Amino-5-oxo-cyclohex-1-enecarboxy-CoA  (cytosol)

3. anthranilyl-CoA,NADH:oxygen oxidoreductase (de-aromatizing), EC 1.14.13.40
   2 H+ + O2 + 2 NADPH + Anthranilyl-CoA → H2O + 2 NADP + 2-Amino-5-oxo-cyclohex-1-enecarboxy-CoA  (cytosol)

4. N-Methylanthranilate:CoA ligase (AMP-forming), EC 6.2.1.32
   ATP + CoA + N-Methylanthranilate → PPi + AMP + N-Methylanthraniloyl-CoA  (cytosol)
   Genes: NZ_CP036532_1_2282641_2281271